One subsystem of EMBL GEMs Acinetobacter schindleri ACE, a genome-scale metabolic model of Acinetobacter schindleri ACE: 4 reactions and 2 genes.
The model file names no subsystems; reactions are grouped by the subsystem or pathway that their identifiers have in BiGG, VMH, KEGG or MetaCyc, so a group may be only a fragment of its pathway.

- Cyanate [extracellular space] + H+ [extracellular space] → Cyanate [cytosol] + H+ [cytosol]. Cyanate transport via proton symport, no gene assigned.
- 3-hydroxycinnamic acid [extracellular space] + H+ [extracellular space] ⇌ 3-hydroxycinnamic acid [cytosol] + H+ [cytosol]. 3-hydroxycinnamic acid transport via proton symport, reversible, encoded by WP_004813883.1.
- 3-(3-hydroxy-phenyl)propionate [extracellular space] + H+ [extracellular space] ⇌ 3-(3-hydroxy-phenyl)propionate [cytosol] + H+ [cytosol]. 3-(3-hydroxyphenyl)propionate transport via proton symport, reversible, encoded by WP_004813883.1.
- H+ [extracellular space] + Phenylpropanoate [extracellular space] ⇌ H+ [cytosol] + Phenylpropanoate [cytosol]. 3-phenylpropionate transport via proton symport, reversible, encoded by WP_076753483.1.

Genes: WP_004813883.1, WP_076753483.1

Subsystem: Putative Transporters